Pathway: Phenylalanine metabolism - Teichococcus cervicalis
KEGG pathway rcv00360
Organism: Teichococcus cervicalis (Prokaryotes > Bacteria > Alphaproteobacteria > Roseomonas)
Projected from a reference pathway through KEGG orthologs, so not all of it need apply to this organism.
Class: Metabolism > Amino acid metabolism

[Reactions]
- 5-Carboxy-2-pentenoyl-CoA => (3S)-3-Hydroxyadipyl-CoA. 5-Carboxy-2-pentenoyl-CoA + H2O <=> (3S)-3-Hydroxyadipyl-CoA (R06942, EC 4.2.1.17). Catalysed by enoyl-CoA hydratase: PFY06_17375.
- (3S)-3-Hydroxyadipyl-CoA => 3-Oxoadipyl-CoA. (3S)-3-Hydroxyadipyl-CoA + NAD+ <=> 3-Oxoadipyl-CoA + NADH + H+ (R06941, EC 1.1.1.157). Catalysed by 3-hydroxybutyryl-CoA dehydrogenase: PFY06_15710.
- Phenyllactate <=> Phenylpyruvate. Phenyllactate + NAD+ <=> Phenylpyruvate + NADH + H+ (R01370, EC 1.1.1.237). Catalysed by hydroxycarboxylate dehydrogenase B: PFY06_16565.
- Phenylpyruvate <=> L-Phenylalanine. L-Phenylalanine + 2-Oxoglutarate <=> Phenylpyruvate + L-Glutamate (R00694, EC 2.6.1.1, 2.6.1.9). Catalysed by aspartate aminotransferase: PFY06_06220, PFY06_06240; histidinol-phosphate aminotransferase: hisC (PFY06_15670).
- D-Phenylalanine => Phenylpyruvate. D-Phenylalanine + H2O + Quinone <=> Phenylpyruvate + Ammonia + Hydroquinone (R01374, EC 1.4.5.1). Catalysed by D-amino-acid dehydrogenase: PFY06_18585, PFY06_04425, PFY06_11385.
- Phenylpyruvate => 2-Hydroxyphenylacetate. Phenylpyruvate + Oxygen <=> 2-Hydroxyphenylacetate + CO2 (R01372, EC 1.13.11.27). Catalysed by 4-hydroxyphenylpyruvate dioxygenase: hppD (PFY06_19515).
- D-Phenylalanine <=> Phenylpyruvate. D-Phenylalanine + 2-Oxoglutarate <=> Phenylpyruvate + D-Glutamate (R01582, EC 2.6.1.21). Catalysed by D-alanine transaminase: PFY06_09700.
- 2-Phenylacetamide => Phenylacetic acid. 2-Phenylacetamide + H2O <=> Phenylacetic acid + Ammonia (R02540, EC 3.5.1.4). Catalysed by amidase: PFY06_18030, PFY06_19640, PFY06_04185, PFY06_13325.
- Phenyllactate <=> Phenylpyruvate. Phenyllactate + NADP+ <=> Phenylpyruvate + NADPH + H+ (R01371, EC 1.1.1.237). Catalysed by hydroxycarboxylate dehydrogenase B: PFY06_16565.
